MapMan bin: External stimuli response > pathogen > effector-triggered immunity (ETI) network > EDS1-PAD4/SAG101 signalling heterodimers > component SAG101
Species: Gossypium hirsutum
Database: MapMan bin assignment (PLAZA 5.0)
Identifier: 26.9.2.4.3
Parent bin: External stimuli response > pathogen > effector-triggered immunity (ETI) network > EDS1-PAD4/SAG101 signalling heterodimers

Genes assigned to this bin (2):
- Gohir.D07G225100
- Gohir.A07G218000
